Glutathione biosynthesis

Organism: Pinus taeda
Source: Plant Reactome R-PTA-1119483

Inferred computationally, by protein orthology, from the curated rice pathway; names of forms and residue numbers follow that pathway's proteins.

Part of: Cofactor biosyntheses

Steps in order:

(1) Glutamate--cysteine ligase
Reaction: L-Cys + L-Glu + ATP → gGluCys + Pi + ADP
Compartment: cytosol
Enzyme or catalyst: PITA_000008544-RA, glutamate-cysteine ligase activity (EC 6.3.2.2)
Where:
  L-Cys = L-cysteine zwitterion
  L-Glu = L-glutamate(1-)
  gGluCys = L-gamma-glutamyl-L-cysteinate(1-)
Follows, from another pathway: 5-oxoprolinase (ATP-hydrolysing) (in Gamma-glutamyl cycle)
Followed by: step 2

(2) glutathione synthetase
Reaction: gGluCys + ATP + Gly → GSH + Pi + ADP
Compartment: cytosol
Enzyme or catalyst: PITA_000016761-RA, glutathione synthase activity (EC 6.3.2.3)
Where:
  Gly = glycine zwitterion
  GSH = glutathionate(1-)

Members (2): PITA_000008544-RA, PITA_000016761-RA